# Cyanoamino acid metabolism - Paenibacillus psychroresistens
KEGG pathway ppsc00460
Organism: Paenibacillus psychroresistens (Prokaryotes > Bacteria > Bacilli > Paenibacillus)
The steps and any description are KEGG's general ones. This genome's genes are matched to them by orthology.
Class: Metabolism > Metabolism of other amino acids

## Reactions
- Formamide => Ammonia. Formamide + H2O <=> Formate + Ammonia (R00524, EC 3.5.1.49). Catalysed by formamidase: EHS13_06070.
- L-Asparagine => L-Aspartate. L-Asparagine + H2O <=> L-Aspartate + Ammonia (R00485, EC 3.5.1.1). Catalysed by L-asparaginase: EHS13_12700.
- 3-Cyano-L-alanine => gamma-Glutamyl-beta-cyanoalanine. 3-Cyano-L-alanine + L-Glutamate <=> gamma-Glutamyl-beta-cyanoalanine + H2O (R03970, EC 2.3.2.2). Catalysed by gamma-glutamyltranspeptidase / glutathione hydrolase: ggt (EHS13_27385).
- 3-Aminopropiononitrile => gamma-Glutamyl-beta-aminopropiononitrile. 3-Aminopropiononitrile + L-Glutamate <=> gamma-Glutamyl-beta-aminopropiononitrile + H2O (R03971, EC 2.3.2.2). Catalysed by gamma-glutamyltranspeptidase / glutathione hydrolase: ggt.
- Glycine <=> L-Serine. 5,10-Methylenetetrahydrofolate + Glycine + H2O <=> Tetrahydrofolate + L-Serine (R00945, EC 2.1.2.1). Catalysed by glycine hydroxymethyltransferase: EHS13_00260.

## Compounds on the reference map, across all species
Ammonia; Glycine; L-Aspartate; L-Serine; L-Phenylalanine; L-Tyrosine; L-Cysteine; L-Asparagine; L-Valine; Glutamate; L-Isoleucine; Formamide; Mandelonitrile; Prunasin; Hydrogen cyanide; Alanine; Linamarin; 3-Cyano-L-alanine; Acetone cyanohydrin; N-Hydroxy-L-tyrosine; (E)-2-Methylpropanal oxime; (S)-4-Hydroxymandelonitrile; (E)-4-Hydroxyphenylacetaldoxime; Dhurrin; 3-Aminopropiononitrile; gamma-Glutamyl-beta-cyanoalanine; alpha-Aminopropiononitrile; gamma-Amino-gamma-cyanobutanoate; gamma-Glutamyl-beta-aminopropiononitrile; Amygdalin; Lotaustralin; N,N-Dihydroxy-L-tyrosine; Phenylacetonitrile; (Z)-Phenylacetaldehyde oxime; (2R)-2-Hydroxy-2-methylbutanenitrile; (E)-2-Methylbutanal oxime; N-Hydroxy-L-phenylalanine; (E)-Phenylacetaldoxime; N,N-Dihydroxy-L-phenylalanine; N-Hydroxy-L-isoleucine; N,N-Dihydroxy-L-isoleucine; (Z)-2-Methylbutanal oxime; N-Hydroxy-L-valine; N,N-Dihydroxy-L-valine; (Z)-2-Methylpropanal oxime

## Related pathways
- Alanine, aspartate and glutamate metabolism; Glycine, serine and threonine metabolism; Cysteine and methionine metabolism; Valine, leucine and isoleucine biosynthesis; Tyrosine metabolism; Phenylalanine metabolism; beta-Alanine metabolism; Selenocompound metabolism; D-Amino acid metabolism; Glutathione metabolism; Nitrogen metabolism
